A KEGG organism pathway
Organism: Spirosoma rhododendri (Prokaryotes > Bacteria > Bacteroidota > Spirosoma)
The steps and any description are KEGG's general ones. This genome's genes are matched to them by orthology.

## Reaction sequence 1
Step 1: L-Methionine => S-Adenosyl-L-methionine. Orthophosphate + Diphosphate + S-Adenosyl-L-methionine <=> ATP + L-Methionine + H2O (R00177, EC 2.5.1.6). Catalysed by S-adenosylmethionine synthetase: HH216_11345.
Step 2: S-Adenosyl-L-methionine => S-Adenosyl-L-homocysteine. S-Adenosyl-L-methionine + DNA cytosine <=> S-Adenosyl-L-homocysteine + 5-Methylcytosine in DNA (R04858, EC 2.1.1.37). Catalysed by DNA (cytosine-5)-methyltransferase 1: HH216_25395.
Step 3: S-Adenosyl-L-homocysteine => L-Homocysteine. S-Adenosyl-L-homocysteine + H2O <=> Adenosine + L-Homocysteine (R00192, EC 3.13.2.1). Catalysed by adenosylhomocysteinase: HH216_01980.
Step 4: L-Serine + L-Homocysteine => L-Cystathionine. L-Serine + L-Homocysteine <=> L-Cystathionine + H2O (R01290, EC 4.2.1.22). Catalysed by cystathionine beta-synthase: HH216_08175.

## Reaction sequence 2
Step 1: L-Serine <=> O-Acetyl-L-serine. L-Serine + Acetyl-CoA <=> O-Acetyl-L-serine + CoA (R00586, EC 2.3.1.30). Catalysed by serine O-acetyltransferase: HH216_01435, HH216_21230.
Step 2: O-Acetyl-L-serine + Hydrogen sulfide => L-Cysteine. O-Acetyl-L-serine + Hydrogen sulfide <=> L-Cysteine + Acetate (R00897, EC 2.5.1.47). Catalysed by cysteine synthase: cysK (HH216_21235).

## Reaction sequence 3 (genes listed for only part of it)
Step 1: L-Aspartate => 4-Phospho-L-aspartate. ATP + L-Aspartate <=> ADP + 4-Phospho-L-aspartate (R00480, EC 2.7.2.4). Catalysed by aspartate kinase: HH216_04495, HH216_05890; bifunctional aspartokinase / homoserine dehydrogenase 1: thrA (HH216_10220).
Step 2: 4-Phospho-L-aspartate => L-Aspartate 4-semialdehyde. L-Aspartate 4-semialdehyde + Orthophosphate + NADP+ <=> 4-Phospho-L-aspartate + NADPH + H+ (R02291, EC 1.2.1.11). Catalysed by aspartate-semialdehyde dehydrogenase: HH216_06385.
Step 3: L-Aspartate 4-semialdehyde <=> L-Homoserine. L-Homoserine + NAD+ <=> L-Aspartate 4-semialdehyde + NADH + H+ (R01773, EC 1.1.1.3). Catalysed by bifunctional aspartokinase / homoserine dehydrogenase 1: thrA. Alternatively: L-Homoserine + NADP+ <=> L-Aspartate 4-semialdehyde + NADPH + H+ (R01775, EC 1.1.1.3). Catalysed by bifunctional aspartokinase / homoserine dehydrogenase 1: thrA.
Step 4: L-Homoserine <=> O-Succinyl-L-homoserine. Succinyl-CoA + L-Homoserine <=> CoA + O-Succinyl-L-homoserine (R01777, EC 2.3.1.46). Catalysed by homoserine O-acetyltransferase/O-succinyltransferase: metX (HH216_02395).
Step 5: O-Succinyl-L-homoserine => L-Cystathionine. O-Succinyl-L-homoserine + L-Cysteine <=> L-Cystathionine + Succinate (R03260, EC 2.5.1.48). Catalysed by cystathionine gamma-synthase: HH216_01765, HH216_18330.
Step 6: From the product of step 3: L-Homoserine => O-Phospho-L-homoserine. ATP + L-Homoserine <=> ADP + O-Phospho-L-homoserine (R01771, EC 2.7.1.39). Catalysed by homoserine kinase: HH216_09905.
Step 7: O-Phospho-L-homoserine => L-Cystathionine. Reaction R13363. No gene is listed for this step.
Step 8: L-Cystathionine => L-Homocysteine. Reaction R01286. No gene is listed for this step.
Step 9: L-Homocysteine => L-Methionine. 5-Methyltetrahydropteroyltri-L-glutamate + L-Homocysteine <=> Tetrahydropteroyltri-L-glutamate + L-Methionine (R04405, EC 2.1.1.14). Catalysed by 5-methyltetrahydropteroyltriglutamate--homocysteine methyltransferase: metE (HH216_20590).

## Further reactions
  5'-Methylthioadenosine => 5-Methylthio-D-ribose. 5'-Methylthioadenosine + H2O <=> Adenine + 5-Methylthio-D-ribose (R01401, EC 3.2.2.9). Catalysed by adenosylhomocysteine nucleosidase: HH216_02420.
  5-Methylthio-D-ribose => S-Methyl-5-thio-D-ribose 1-phosphate. ATP + 5-Methylthio-D-ribose <=> ADP + S-Methyl-5-thio-D-ribose 1-phosphate (R04143, EC 2.7.1.100). Catalysed by 5-methylthioribose kinase: HH216_04870.
  5'-Methylthioadenosine => S-Methyl-5-thio-D-ribose 1-phosphate. 5'-Methylthioadenosine + Orthophosphate <=> Adenine + S-Methyl-5-thio-D-ribose 1-phosphate (R01402, EC 2.4.2.28). Catalysed by purine-nucleoside/S-methyl-5'-thioadenosine phosphorylase / adenosine deaminase: pgeF (HH216_18910).
  S-Adenosyl-L-homocysteine => S-Ribosyl-L-homocysteine. S-Adenosyl-L-homocysteine + H2O <=> S-Ribosyl-L-homocysteine + Adenine (R00194, EC 3.2.2.9). Catalysed by adenosylhomocysteine nucleosidase: HH216_02420.
  L-Cystathionine <=> L-Cysteine. L-Cystathionine + H2O <=> L-Cysteine + Ammonia + 2-Oxobutanoate (R01001, EC 4.4.1.1). Catalysed by cystathionine gamma-lyase: HH216_05085.
  Methanethiol => L-Methionine. O-Acetyl-L-homoserine + Methanethiol <=> L-Methionine + Acetate (R00651, EC 2.5.1.49). Catalysed by O-acetylhomoserine (thiol)-lyase: HH216_16035.
  L-Homoserine => O-Acetyl-L-homoserine. Acetyl-CoA + L-Homoserine <=> CoA + O-Acetyl-L-homoserine (R01776, EC 2.3.1.31). Catalysed by homoserine O-acetyltransferase/O-succinyltransferase: metX.
  O-Acetyl-L-homoserine => L-Homocysteine. O-Acetyl-L-homoserine + Hydrogen sulfide <=> L-Homocysteine + Acetate (R01287, EC 2.5.1.49). Catalysed by O-acetylhomoserine (thiol)-lyase: HH216_16035.
  O-Acetyl-L-homoserine => L-Homocysteine. O-Acetyl-L-homoserine + Thiosulfate + Thioredoxin + H+ <=> L-Homocysteine + Sulfite + Thioredoxin disulfide + Acetate (R02026). Catalysed by cystathionine gamma-synthase: HH216_01765, HH216_18330; O-acetylhomoserine (thiol)-lyase: HH216_16035.
  O-Acetyl-L-homoserine => L-Cystathionine. O-Acetyl-L-homoserine + L-Cysteine <=> L-Cystathionine + Acetate (R03217, EC 2.5.1.48). Catalysed by cystathionine gamma-synthase: HH216_01765, HH216_18330.
  O-Succinyl-L-homoserine => 2-Oxobutanoate. O-Succinyl-L-homoserine + H2O <=> 2-Oxobutanoate + Succinate + Ammonia (R00999, EC 2.5.1.48). Catalysed by cystathionine gamma-synthase: HH216_01765, HH216_18330.
  2-Oxobutanoate <=> (S)-2-Aminobutanoate. (S)-2-Aminobutanoate + 2-Oxoglutarate <=> 2-Oxobutanoate + L-Glutamate (R10991, EC 2.6.1.42). Catalysed by branched-chain amino acid aminotransferase: HH216_00640, HH216_11600.
  O-Succinyl-L-homoserine => L-Homocysteine. O-Succinyl-L-homoserine + Hydrogen sulfide <=> L-Homocysteine + Succinate (R01288, EC 2.5.1.48, 2.5.1.-). Catalysed by cystathionine gamma-synthase: HH216_01765, HH216_18330; O-succinylhomoserine sulfhydrylase: HH216_15690.
  L-Cysteine <=> Pyruvate. L-Cysteine + H2O <=> Hydrogen sulfide + Pyruvate + Ammonia (R00782, EC 4.4.1.1). Catalysed by cystathionine gamma-lyase: HH216_05085.
  3-Sulfino-L-alanine => 3-Sulfinylpyruvate. 3-Sulfino-L-alanine + 2-Oxoglutarate <=> 3-Sulfinylpyruvate + L-Glutamate (R02619, EC 2.6.1.1). Catalysed by aspartate aminotransferase: HH216_08985.
  L-Cysteine <=> Mercaptopyruvate. L-Cysteine + 2-Oxoglutarate <=> Mercaptopyruvate + Glutamate (R00896, EC 2.6.1.1). Catalysed by aspartate aminotransferase: HH216_08985.
  L-Cysteate <=> 3-Sulfopyruvate. L-Cysteate + 2-Oxoglutarate <=> 3-Sulfopyruvate + L-Glutamate (R02433, EC 2.6.1.1). Catalysed by aspartate aminotransferase: HH216_08985.
  L-Cysteine <=> D-Cysteine (R00903, EC 5.1.1.10). Catalysed by amino-acid racemase: HH216_06860.
  L-Cystine => Thiocysteine. L-Cystine + H2O <=> Pyruvate + Ammonia + Thiocysteine (R02408, EC 4.4.1.1). Catalysed by cystathionine gamma-lyase: HH216_05085.
  L-Serine => Dehydroalanine. L-Serine <=> Dehydroalanine + H2O (R00590, EC 4.3.1.17). Catalysed by L-serine dehydratase: HH216_13035.
  O-Phospho-L-serine <=> 3-Phosphonooxypyruvate. O-Phospho-L-serine + 2-Oxoglutarate <=> 3-Phosphonooxypyruvate + L-Glutamate (R04173, EC 2.6.1.52). Catalysed by phosphoserine aminotransferase: HH216_10450.
  3-Phosphonooxypyruvate <=> 3-Phospho-D-glycerate. 3-Phospho-D-glycerate + NAD+ <=> 3-Phosphonooxypyruvate + NADH + H+ (R01513, EC 1.1.1.95). Catalysed by D-3-phosphoglycerate dehydrogenase / 2-oxoglutarate reductase: serA (HH216_10455), HH216_13375.
  O-Phospho-L-serine => L-Cysteine. O-Phospho-L-serine + Hydrogen sulfide <=> L-Cysteine + Orthophosphate (R07274, EC 2.5.1.47). Catalysed by cysteine synthase: cysK.
  O-Acetyl-L-serine => S-Sulfo-L-cysteine. O-Acetyl-L-serine + Thiosulfate <=> S-Sulfo-L-cysteine + Acetate (R03132, EC 2.5.1.144). Catalysed by S-sulfo-L-cysteine synthase (O-acetyl-L-serine-dependent): cysM (HH216_07420).
  L-Methionine S-oxide => L-Methionine. L-Methionine + Thioredoxin disulfide + H2O <=> L-Methionine S-oxide + Thioredoxin (R02025, EC 1.8.4.14). Catalysed by L-methionine (R)-S-oxide reductase: HH216_07080.
  (2R)-3-Sulfolactate <=> 3-Sulfopyruvate. (2R)-3-Sulfolactate + NAD+ <=> 3-Sulfopyruvate + NADH + H+ (R07136, EC 1.1.1.37). Catalysed by malate dehydrogenase: mdh (HH216_10080).

Name of this pathway: Cysteine and methionine metabolism - Spirosoma rhododendri
KEGG pathway srho00270
Class: Metabolism > Amino acid metabolism

Cysteine and methionine are sulfur-containing amino acids. Cysteine is synthesized from serine through different pathways in different organism groups. In bacteria and plants, cysteine is converted from serine (via acetylserine) by transfer of hydrogen sulfide. In animals, methionine-derived homocysteine is used as sulfur source and its condensation product with serine (cystathionine) is converted to cysteine. Cysteine is metabolized to pyruvate in multiple routes. Methionine is an essential amino acid, which animals cannot synthesize. In bacteria and plants, methionine is synthesized from aspartate. S-Adenosylmethionine (SAM), synthesized from methionine and ATP, is a methyl group donor in many important transfer reactions including DNA methylation for regulation of gene expression. SAM may also be used to regenerate methionine in the methionine salvage pathway.

## Modules complete in this genome
  Cysteine biosynthesis, serine => cysteine (M00021)
  Methionine degradation (M00035)
  Cysteine biosynthesis, homocysteine + serine => cysteine (M00338)
